One subsystem of Lactobacillus futsaii JCM 17355 (Tjmoutinho/Lactobacillus), a genome-scale metabolic model of Companilactobacillus futsaii: 3 reactions and 3 genes.
The model file names no subsystems; reactions are grouped by the subsystem or pathway that their identifiers have in BiGG, VMH, KEGG or MetaCyc, so a group may be only a fragment of its pathway.

reaction | equation | compartment | EC | gene rule | PMID
Sedoheptulose 1,7-bisphosphate D-glyceraldehyde-3-phosphate-lyase | Sedoheptulose 1,7-bisphosphate <=> Glycerone-phosphate + D-Erythrose4-phosphate | cytosol | 4.1.2.-, 4.1.2.13 | 1423818_._3_._peg_._2119 | -
Sedoheptulose 1,7-bisphosphate 1-phosphohydrolase | H2O + Sedoheptulose 1,7-bisphosphate => Phosphate + Sedoheptulose7-phosphate | cytosol | 3.1.3.11, 3.1.3.37 | 1423818_._3_._peg_._1127 | -
D-fructose-6-phosphate D-erythrose-4-phosphate-lyase (adding phosphate; acetyl-phosphate-forming) | Phosphate + D-fructose-6-phosphate => H2O + Acetylphosphate + D-Erythrose4-phosphate | cytosol | 4.1.2.22 | 1423818_._3_._peg_._1498 | -

Subsystem: Carbon fixation in photosynthetic organisms